Riboflavin metabolism - Bathymodiolus thermophilus thioautotrophic gill symbiont
KEGG pathway bthg00740
Organism: Bathymodiolus thermophilus thioautotrophic gill symbiont (Prokaryotes > Bacteria > other Gammaproteobacteria > unclassified Gammaproteobacteria)
The steps and any description are KEGG's general ones. This genome's genes are matched to them by orthology.
Class: Metabolism > Metabolism of cofactors and vitamins

Riboflavin biosynthesis, plants and bacteria, GTP => riboflavin/FMN/FAD (module M00125, partly present)
1) GTP => 2,5-Diamino-6-(5-phospho-D-ribosylamino)pyrimidin-4(3H)-one. GTP + 4 H2O <=> Formate + 2,5-Diamino-6-(5-phospho-D-ribosylamino)pyrimidin-4(3H)-one + 2 Orthophosphate (R00425, EC 3.5.4.25). Catalysed by 3,4-dihydroxy 2-butanone 4-phosphate synthase / GTP cyclohydrolase II: MS2017_1158, MS2017_1168.
2) 2,5-Diamino-6-(5-phospho-D-ribosylamino)pyrimidin-4(3H)-one => 5-Amino-6-(5'-phosphoribosylamino)uracil. 2,5-Diamino-6-(5-phospho-D-ribosylamino)pyrimidin-4(3H)-one + H2O <=> 5-Amino-6-(5'-phosphoribosylamino)uracil + Ammonia (R03459, EC 3.5.4.26). Catalysed by diaminohydroxyphosphoribosylaminopyrimidine deaminase / 5-amino-6-(5-phosphoribosylamino)uracil reductase: MS2017_0475.
3) 5-Amino-6-(5'-phosphoribosylamino)uracil => 5-Amino-6-(5'-phospho-D-ribitylamino)uracil. 5-Amino-6-(5'-phospho-D-ribitylamino)uracil + NADP+ <=> 5-Amino-6-(5'-phosphoribosylamino)uracil + NADPH + H+ (R03458, EC 1.1.1.193). Catalysed by diaminohydroxyphosphoribosylaminopyrimidine deaminase / 5-amino-6-(5-phosphoribosylamino)uracil reductase: MS2017_0475.
4) 5-Amino-6-(5'-phospho-D-ribitylamino)uracil => 5-Amino-6-(1-D-ribitylamino)uracil. Reaction R07280. No gene is listed for this step.
5) New starting compound: D-Ribulose 5-phosphate => L-3,4-Dihydroxybutan-2-one 4-phosphate. D-Ribulose 5-phosphate <=> L-3,4-Dihydroxybutan-2-one 4-phosphate + Formate (R07281, EC 4.1.99.12). Catalysed by 3,4-dihydroxy 2-butanone 4-phosphate synthase / GTP cyclohydrolase II: MS2017_1158, MS2017_1168.
6) 5-Amino-6-(1-D-ribitylamino)uracil + L-3,4-Dihydroxybutan-2-one 4-phosphate => 6,7-Dimethyl-8-(D-ribityl)lumazine. 5-Amino-6-(1-D-ribitylamino)uracil + L-3,4-Dihydroxybutan-2-one 4-phosphate <=> 6,7-Dimethyl-8-(D-ribityl)lumazine + 2 H2O + Orthophosphate (R04457, EC 2.5.1.78). Catalysed by 6,7-dimethyl-8-ribityllumazine synthase: MS2017_1157, MS2017_1167.
7) 6,7-Dimethyl-8-(D-ribityl)lumazine => Riboflavin. 2 6,7-Dimethyl-8-(D-ribityl)lumazine <=> Riboflavin + 5-Amino-6-(1-D-ribitylamino)uracil (R00066, EC 2.5.1.9). Catalysed by riboflavin synthase: MS2017_1169.
8) Riboflavin => FMN. ATP + Riboflavin <=> ADP + FMN (R00549, EC 2.7.1.26). Catalysed by riboflavin kinase / FMN adenylyltransferase: MS2017_0031.
9) FMN => FAD. ATP + FMN <=> Diphosphate + FAD (R00161, EC 2.7.7.2). Catalysed by riboflavin kinase / FMN adenylyltransferase: MS2017_0031.

Further reactions
FMN => Riboflavin. FMN + H2O <=> Riboflavin + Orthophosphate (R00548, EC 3.1.3.2). Catalysed by acid phosphatase (class B): MS2017_1943.
